D-Amino acid metabolism - Nocardioides rotundus
KEGG pathway nro00470
Organism: Nocardioides rotundus (Prokaryotes > Bacteria > Actinomycetota > Nocardioides)
Genes are placed on KEGG's reference pathway by orthology. The organism may not use every step.
Only part of this genome's gene assignments is listed here.
Class: Metabolism > Metabolism of other amino acids

Reactions
  2,5-Dioxopentanoate => 2-Oxoglutarate. 2,5-Dioxopentanoate + NADP+ + H2O <=> 2-Oxoglutarate + NADPH + H+ (R00264, EC 1.2.1.26). Catalysed by 2,5-dioxopentanoate dehydrogenase: K8W59_16145.
  cis-4-Hydroxy-D-proline => 1-Pyrroline-4-hydroxy-2-carboxylate. cis-4-Hydroxy-D-proline + Oxygen <=> 1-Pyrroline-4-hydroxy-2-carboxylate + Hydrogen peroxide (R04221, EC 1.4.3.3). Catalysed by D-amino-acid oxidase: K8W59_11205.
  D-Ornithine => 5-Amino-2-oxopentanoic acid. D-Ornithine + H2O + Oxygen <=> 5-Amino-2-oxopentanoic acid + Ammonia + Hydrogen peroxide (R02457, EC 1.4.3.3). Catalysed by D-amino-acid oxidase: K8W59_11205.
  D-Arginine => 5-Guanidino-2-oxopentanoate. D-Arginine + H2O + Oxygen <=> 5-Guanidino-2-oxopentanoate + Ammonia + Hydrogen peroxide (R02923, EC 1.4.3.3). Catalysed by D-amino-acid oxidase: K8W59_11205.
  L-Arginine <=> D-Arginine (R00567, EC 5.1.1.10). Catalysed by amino-acid racemase: K8W59_15300.
  L-Alanine <=> D-Alanine (R00401, EC 5.1.1.1). Catalysed by alanine racemase: alr (K8W59_05420).
  D-Alanine => D-Alanyl-D-alanine. ATP + 2 D-Alanine <=> ADP + Orthophosphate + D-Alanyl-D-alanine (R01150, EC 6.3.2.4). Catalysed by D-alanine-D-alanine ligase: K8W59_13690.
  L-Glutamine <=> D-Glutamine (R00579, EC 5.1.1.10). Catalysed by amino-acid racemase: K8W59_15300.
  D-Glutamine => D-Glutamate. D-Glutamine + H2O <=> D-Glutamate + Ammonia (R01579, EC 3.5.1.2). Catalysed by glutaminase: K8W59_18610; phosphoribosylformylglycinamidine synthase subunit PurQ / glutaminase: purQ (K8W59_15775).
  D-Glutamate => UDP-N-acetylmuramoyl-L-alanyl-D-glutamate. ATP + UDP-N-acetylmuramoyl-L-alanine + D-Glutamate <=> ADP + Orthophosphate + UDP-N-acetylmuramoyl-L-alanyl-D-glutamate (R02783, EC 6.3.2.9). Catalysed by UDP-N-acetylmuramoylalanine--D-glutamate ligase: murD (K8W59_05820).
  N-Acetyl-D-glutamate <=> N-Acetyl-L-glutamate (R13097, EC 5.1.1.25). Catalysed by L-Ala-D/L-Glu epimerase / N-acetyl-D-glutamate racemase: K8W59_01920.
  L-Glutamate <=> D-Glutamate (R00260, EC 5.1.1.3). Catalysed by glutamate racemase: murI (K8W59_14805).
  L-Serine <=> D-Serine (R00589, EC 5.1.1.10). Catalysed by amino-acid racemase: K8W59_15300.
  L-Ornithine <=> D-Ornithine (R00672, EC 5.1.1.10). Catalysed by amino-acid racemase: K8W59_15300.
  L-Cysteine <=> D-Cysteine (R00903, EC 5.1.1.10). Catalysed by amino-acid racemase: K8W59_15300.
  D-Proline => 1-Pyrroline-2-carboxylate. D-Proline + Oxygen <=> 1-Pyrroline-2-carboxylate + Hydrogen peroxide (R02894, EC 1.4.3.3). Catalysed by D-amino-acid oxidase: K8W59_11205.
  LL-2,6-Diaminoheptanedioate <=> meso-2,6-Diaminoheptanedioate (R02735, EC 5.1.1.7). Catalysed by diaminopimelate epimerase: dapF (K8W59_02845).
  meso-2,6-Diaminoheptanedioate => L-Lysine. meso-2,6-Diaminoheptanedioate <=> L-Lysine + CO2 (R00451, EC 4.1.1.20). Catalysed by diaminopimelate decarboxylase: lysA (K8W59_11380).
  L-Lysine <=> D-Lysine (R00460, EC 5.1.1.10). Catalysed by amino-acid racemase: K8W59_15300.
  D-Lysine <=> (2R,5S)-2,5-Diaminohexanoate (R02852, EC 5.4.3.3). Catalysed by beta-lysine 5,6-aminomutase alpha subunit: K8W59_08670; beta-lysine 5,6-aminomutase beta subunit: K8W59_08665.
